Riboflavin biosynthesis in Malassezia sympodialis ATCC 42132

Class: Cofactor biosynthesis. Proteins placed by automatic annotation (unreviewed entries).

Sub-pathway: 2-hydroxy-3-oxobutyl phosphate from D-ribulose 5-phosphate
Step 1 of 1: 3,4-dihydroxy-2-butanone-4-phosphate synthase (EC 4.1.99.12). Genes: MSYG_4314 (M5EEA8)
  D-ribulose 5-phosphate = (2S)-2-hydroxy-3-oxobutyl phosphate + formate + H(+) [RHEA:18457]

Sub-pathway: riboflavin from 2-hydroxy-3-oxobutyl phosphate and 5-amino-6-(D-ribitylamino)uracil
Step 1 of 2: 6,7-dimethyl-8-ribityllumazine synthase (EC 2.5.1.78). Genes: MSYG_1908 (M5ECU4)
  (2S)-2-hydroxy-3-oxobutyl phosphate + 5-amino-6-(D-ribitylamino)uracil = 6,7-dimethyl-8-(1-D-ribityl)lumazine + phosphate + 2 H2O + H(+) [RHEA:26152]
